Methionine and cysteine metabolism in Vibrio splendidus
Subsystem of Vibrio_splendidus_S43_bc38_testmultiplegenomes (TheMEMOLab/SalmonMicrobialGenomeAtlas_SMGA), a genome-scale metabolic model of Vibrio splendidus. It holds 25 reactions and 31 genes.

1. Methyltransferase
   5 Methyltetrahydropteroyltri L glutamate + S-Adenosyl-L-homocysteine + H+ ⇌ S-Adenosyl-L-methionine + Tetrahydropteroyltri L glutamate  (cytosol)
   Genes: Vibrio_splendidus_S43_bc38__testmultiplegenomes.RAST.CDS.1386 or Vibrio_splendidus_S43_bc38__testmultiplegenomes.RAST.CDS.1187

2. S-adenosylhomocysteine nucleosidase reversible, EC 3.2.2.9
   S-Adenosyl-L-homocysteine + H2O ⇌ Adenine + S-Ribosyl-L-homocysteine  (cytosol)
   Genes: Vibrio_splendidus_S43_bc38__testmultiplegenomes.RAST.CDS.2782

3. S-ribosylhomocysteine cleavage enzyme, EC 4.4.1.21
   S-Ribosyl-L-homocysteine → 4,5-dihydroxy-2,3-pentanedione + L-homocysteine  (cytosol)
   Genes: Vibrio_splendidus_S43_bc38__testmultiplegenomes.RAST.CDS.491

4. O-Acetyl-L-homoserine acetate-lyase
   O-Acetyl-L-homoserine + Reduced thioredoxin + thiosulfate(2-) ⇌ Acetate + H+ + L-homocysteine + Sulfite + Oxidized thioredoxin  (cytosol)
   Genes: Vibrio_splendidus_S43_bc38__testmultiplegenomes.RAST.CDS.1894 or Vibrio_splendidus_S43_bc38__testmultiplegenomes.RAST.CDS.2856

5. cysteine synthase (Thiosulfate)
   O-Acetyl-L-serine + Reduced thioredoxin + thiosulfate(2-) ⇌ Acetate + L-cysteine + H+ + Sulfite + Oxidized thioredoxin  (cytosol)
   Genes: Vibrio_splendidus_S43_bc38__testmultiplegenomes.RAST.CDS.809

6. Cysteine Transaminase, EC 2.6.1.1, 2.6.1.3
   2-Oxoglutarate + L-cysteine ⇌ L-glutamate + 3-mercaptopyruvate  (cytosol)
   Genes: Vibrio_splendidus_S43_bc38__testmultiplegenomes.RAST.CDS.1983 or Vibrio_splendidus_S43_bc38__testmultiplegenomes.RAST.CDS.3372

7. O-Acetyl-L-homoserine succinate-lyase (adding cysteine), EC 2.5.1.48
   O-Acetyl-L-homoserine + L-cysteine → Acetate + L-cystathionine + H+  (cytosol)
   Genes: Vibrio_splendidus_S43_bc38__testmultiplegenomes.RAST.CDS.208

8. cystathionine b-lyase, EC 4.4.1.8
   L-cystathionine + H2O → L-homocysteine + Ammonium + Pyruvate  (cytosol)
   Genes: Vibrio_splendidus_S43_bc38__testmultiplegenomes.RAST.CDS.2111

9. Cystathionine Beta-Synthase, EC 4.2.1.22
   L-homocysteine + L-serine → L-cystathionine + H2O  (cytosol)
   Genes: Vibrio_splendidus_S43_bc38__testmultiplegenomes.RAST.CDS.4759

10. 5-MethyltetrahydrofolateL-homocysteine S-methyltransferase
   5-Methyltetrahydrofolate + L-homocysteine ⇌ H+ + L-methionine + 5,6,7,8-Tetrahydrofolate  (cytosol)
   Genes: Vibrio_splendidus_S43_bc38__testmultiplegenomes.RAST.CDS.2938

11. Methionine Adenosyltransferase, EC 2.5.1.6
   ATP + H2O + L-methionine → S-Adenosyl-L-methionine + phosphate + Diphosphate  (cytosol)
   Genes: Vibrio_splendidus_S43_bc38__testmultiplegenomes.RAST.CDS.430

12. L-methionine-S-oxide reductase, reversible
   L-Methionine Sulfoxide + Reduced thioredoxin ⇌ H2O + L-methionine + Oxidized thioredoxin  (cytosol)
   Genes: (Vibrio_splendidus_S43_bc38__testmultiplegenomes.RAST.CDS.1359 or Vibrio_splendidus_S43_bc38__testmultiplegenomes.RAST.CDS.322 or Vibrio_splendidus_S43_bc38__testmultiplegenomes.RAST.CDS.3843) or Vibrio_splendidus_S43_bc38__testmultiplegenomes.RAST.CDS.1514

13. 5 methyltetrahydropteroyltriglutamate homocysteine S methyltransferase
   5 Methyltetrahydropteroyltri L glutamate + L-homocysteine → L-methionine + Tetrahydropteroyltri L glutamate  (cytosol)
   Genes: Vibrio_splendidus_S43_bc38__testmultiplegenomes.RAST.CDS.1187 or Vibrio_splendidus_S43_bc38__testmultiplegenomes.RAST.CDS.1386

14. O-succinylhomoserine lyase (L-cysteine), EC 2.5.1.48
   L-cysteine + O-Succinyl-L-homoserine → L-cystathionine + H+ + Succinate  (cytosol)
   Genes: Vibrio_splendidus_S43_bc38__testmultiplegenomes.RAST.CDS.208 or (Vibrio_splendidus_S43_bc38__testmultiplegenomes.RAST.CDS.2856 or Vibrio_splendidus_S43_bc38__testmultiplegenomes.RAST.CDS.1894)

15. O-acetylhomoserine (thiol)-lyase, EC 2.5.1.49
   O-Acetyl-L-homoserine + Hydrogen sulfide → Acetate + H+ + L-homocysteine  (cytosol)
   Genes: Vibrio_splendidus_S43_bc38__testmultiplegenomes.RAST.CDS.2856 or Vibrio_splendidus_S43_bc38__testmultiplegenomes.RAST.CDS.1894

16. L-cysteine sulfinic acid desulfurase, EC 4.1.1.12, 4.4.1.1
   3-Sulfino-L-alanine + 2 H+ → L-alanine + sulfur dioxide  (cytosol)
   Genes: Vibrio_splendidus_S43_bc38__testmultiplegenomes.RAST.CDS.4909 or Vibrio_splendidus_S43_bc38__testmultiplegenomes.RAST.CDS.3458

17. homoserine O-succinyltransferase, EC 2.3.1.46
   L-homoserine + Succinyl-CoA → CoA + O-Succinyl-L-homoserine  (cytosol)
   Genes: Vibrio_splendidus_S43_bc38__testmultiplegenomes.RAST.CDS.1765

18. O-succinylhomoserine lyase (H2S), irreversible, EC 2.5.1.-, 2.5.1.48
   Hydrogen sulfide + O-Succinyl-L-homoserine → H+ + L-homocysteine + Succinate  (cytosol)
   Genes: Vibrio_splendidus_S43_bc38__testmultiplegenomes.RAST.CDS.208 or (Vibrio_splendidus_S43_bc38__testmultiplegenomes.RAST.CDS.1894 or Vibrio_splendidus_S43_bc38__testmultiplegenomes.RAST.CDS.2856)

19. O-succinylhomoserine lyase (elimination)
   H2O + O-Succinyl-L-homoserine → 2-Oxobutanoate + H+ + Ammonium + Succinate  (cytosol)
   Genes: Vibrio_splendidus_S43_bc38__testmultiplegenomes.RAST.CDS.208

20. L-methionine-R-sulfoxide reductase, EC 1.8.4.14
   L-methionine-R-sulfoxide + Reduced thioredoxin → H2O + L-methionine + Oxidized thioredoxin  (cytosol)
   Genes: Vibrio_splendidus_S43_bc38__testmultiplegenomes.RAST.CDS.1514

21. phosphoadenylyl-sulfate reductase (glutaredoxin), EC 1.8.4.8
   glutaredoxin (reduced) + Phosphoadenosine phosphosulfate → glutaredoxin (oxidized) + 2 H+ + adenosine 3,5-bismonophosphate(4-) + Sulfite  (cytosol)
   Genes: Vibrio_splendidus_S43_bc38__testmultiplegenomes.RAST.CDS.3969 or Vibrio_splendidus_S43_bc38__testmultiplegenomes.RAST.CDS.2004

22. RE3009C
   Phosphoadenosine phosphosulfate + Reduced thioredoxin → 2 H+ + adenosine 3,5-bismonophosphate(4-) + Sulfite + Oxidized thioredoxin  (cytosol)
   Genes: Vibrio_splendidus_S43_bc38__testmultiplegenomes.RAST.CDS.2941 or (Vibrio_splendidus_S43_bc38__testmultiplegenomes.RAST.CDS.967 or Vibrio_splendidus_S43_bc38__testmultiplegenomes.RAST.CDS.50)

23. Serine acetyltransferase (EC 2.3.1.30)
   Acetyl-CoA + L-serine → O-Acetyl-L-serine + CoA  (cytosol)
   Genes: Vibrio_splendidus_S43_bc38__testmultiplegenomes.RAST.CDS.3071

24. cysteine synthase, EC 2.5.1.47, 2.5.1.65
   O-Acetyl-L-serine + Hydrogen sulfide → Acetate + L-cysteine + H+  (cytosol)
   Genes: Vibrio_splendidus_S43_bc38__testmultiplegenomes.RAST.CDS.809

25. L-Serine Ammonia-Lyase Ec:4.3.1.17
   L-serine → Ammonium + Pyruvate  (cytosol)
   Genes: ((Vibrio_splendidus_S43_bc38__testmultiplegenomes.RAST.CDS.2302 or Vibrio_splendidus_S43_bc38__testmultiplegenomes.RAST.CDS.3822 or Vibrio_splendidus_S43_bc38__testmultiplegenomes.RAST.CDS.1964) and (Vibrio_splendidus_S43_bc38__testmultiplegenomes.RAST.CDS.3822 or Vibrio_splendidus_S43_bc38__testmultiplegenomes.RAST.CDS.1964 or Vibrio_splendidus_S43_bc38__testmultiplegenomes.RAST.CDS.2302)) or Vibrio_splendidus_S43_bc38__testmultiplegenomes.RAST.CDS.3242